Cellular respiration > oxidative phosphorylation > ATP synthase complex > membrane MF0 subcomplex > subunit g
Secale cereale, MapMan bin assignment (PLAZA 5.0)

Identifier: 2.4.6.1.5
Parent bin: Cellular respiration > oxidative phosphorylation > ATP synthase complex > membrane MF0 subcomplex

Genes assigned to this bin (5):
- GWHGASIY000015
- GWHGASIY004688
- GWHGASIY015111
- GWHGASIY015112
- GWHGASIY015941
